# RNA biosynthesis > RNA polymerase I-dependent transcription > transcription initiation factor (BRP1)

Organism: Punica granatum
Source: MapMan bin assignment (PLAZA 5.0)

Genes assigned to this bin (1):
- PGR102G0302

Identifier: 15.2.2
Parent bin: RNA biosynthesis > RNA polymerase I-dependent transcription
